Phosphatidylinositol phosphate biosynthesis in Machaerirhynchus nigripectus

Class: Phospholipid metabolism. Proteins placed by automatic annotation (unreviewed entries).

Member: phosphatidylinositol-4,5-bisphosphate 3-kinase (EC 2.7.1.153); non-specific serine/threonine protein kinase (EC 2.7.11.1); phosphatidylinositol 3-kinase (EC 2.7.1.137); phosphatidylinositol-4-phosphate 3-kinase (EC 2.7.1.154). Genes: Pik3cg (MACNIG_R01148, A0A7K6JG67)
  a 1,2-diacyl-sn-glycero-3-phospho-(1D-myo-inositol-4,5-bisphosphate) + ATP = a 1,2-diacyl-sn-glycero-3-phospho-(1D-myo-inositol-3,4,5-trisphosphate) + ADP + H(+) [RHEA:21292]
  L-seryl-[protein] + ATP = O-phospho-L-seryl-[protein] + ADP + H(+) [RHEA:17989]
  a 1,2-diacyl-sn-glycero-3-phospho-(1D-myo-inositol) + ATP = a 1,2-diacyl-sn-glycero-3-phospho-(1D-myo-inositol-3-phosphate) + ADP + H(+) [RHEA:12709]
  a 1,2-diacyl-sn-glycero-3-phospho-(1D-myo-inositol 4-phosphate) + ATP = a 1,2-diacyl-sn-glycero-3-phospho-(1D-myo-inositol-3,4-bisphosphate) + ADP + H(+) [RHEA:18373]
Member: phosphatidylinositol-4,5-bisphosphate 3-kinase (EC 2.7.1.153); phosphatidylinositol 3-kinase (EC 2.7.1.137). Genes: Pik3cd (MACNIG_R06289, A0A7K6IUV5)
  a 1,2-diacyl-sn-glycero-3-phospho-(1D-myo-inositol-4,5-bisphosphate) + ATP = a 1,2-diacyl-sn-glycero-3-phospho-(1D-myo-inositol-3,4,5-trisphosphate) + ADP + H(+) [RHEA:21292]
  1-octadecanoyl-2-(5Z,8Z,11Z,14Z)-eicosatetraenoyl-sn-glycero-3-phospho-1D-myo-inositol 4,5-bisphosphate + ATP = 1-octadecanoyl-2-(5Z,8Z,11Z,14Z-eicosatetraenoyl)-sn-glycero-3-phospho-(1D-myo-inositol 3,4,5-triphosphate) + ADP + H(+) [RHEA:43396]
  a 1,2-diacyl-sn-glycero-3-phospho-(1D-myo-inositol) + ATP = a 1,2-diacyl-sn-glycero-3-phospho-(1D-myo-inositol-3-phosphate) + ADP + H(+) [RHEA:12709]
